One subsystem of 16bestgem Undaria pinnatifida, a genome-scale metabolic model of Undaria pinnatifida: 3 reactions and 7 genes.

reaction | equation | compartment | EC | gene rule | PMID
(2S,3S)-3-hydroxy-2-methylbutanoyl-CoA:NAD+ oxidoreductase | NAD+ + (2S,3S)-3-hydroxy-2-methylbutanoyl-CoA ⇌ H+ + NADH + 2-methylacetoacetyl-CoA | cytosol | - | UNPIN0834CG0100 | -
Propanoyl-CoA:acetyl-CoA C-acyltransferase | 2-methylacetoacetyl-CoA + coenzyme A ⇌ propanoyl-CoA + acetyl-CoA | cytosol | - | (UNPIN0992CG0020) or (UNPIN0409CG0130) or (UNPIN0820CG0050) or (UNPIN0037CG0320) | -
2-methyl branched chain acyl-CoA dehydrogenase | (2S)-2-methylbutanoyl-CoA + an oxidized electron-transfer flavoprotein + H+ ⇌ (E)-2-methylcrotonoyl-CoA + a reduced electron-transfer flavoprotein | cytosol | - | (UNPIN0794CG0060) or (UNPIN0963CG0020) | -

Genes: UNPIN0834CG0100, UNPIN0794CG0060, UNPIN0963CG0020, UNPIN0992CG0020, UNPIN0409CG0130, UNPIN0820CG0050, UNPIN0037CG0320

Subsystem: propanoate fermentation to 2-methylbutanoate